A KEGG organism pathway
Organism: Chondrinema litorale (Prokaryotes > Bacteria > Bacteroidota > Chondrinema)
Derived from the reference map by orthology, which does not show that the pathway is active here.

Interactions and regulation (reference wiring, genes placed by orthology)
- Key: -> activation, -| inhibition, => induced expression, =| repressed expression, --- binding, -+- dissociation, ..> indirect effect, -/- lost interaction, ... state change.
- OQ292_11980 [acrA] group (OQ292_11980 [acrA], OQ292_15040 [acrA], OQ292_20980 [acrA], OQ292_21580 [acrA], OQ292_24455 [acrA], OQ292_26740 [acrA], OQ292_27565 [acrA], OQ292_30925 [acrA], OQ292_34650 [acrA]) --- OQ292_11985 [acrB]
- the complex of OQ292_11980 [acrA] group + OQ292_11985 [acrB] --- OQ292_01945 [tolC] group (OQ292_01945 [tolC], OQ292_04230 [tolC], OQ292_18635 [tolC], OQ292_33290 [tolC], OQ292_39310 [tolC], OQ292_20555 [tolC])
- lpxA -> KDO2-lipid A

Genes
- OQ292_01650: N-acetylmuramoyl-L-alanine amidase [K01448; EC 3.5.1.28]
- OQ292_07760: N-acetylmuramoyl-L-alanine amidase [K01448; EC 3.5.1.28]
- OQ292_11545: N-acetylmuramoyl-L-alanine amidase [K01448; EC 3.5.1.28]
- OQ292_26020: N-acetylmuramoyl-L-alanine amidase [K01448; EC 3.5.1.28]
- OQ292_11980: efflux RND transporter periplasmic adaptor subunit [K03585]
- OQ292_15040: efflux RND transporter periplasmic adaptor subunit [K03585]
- OQ292_20980: efflux RND transporter periplasmic adaptor subunit [K03585]
- OQ292_21580: efflux RND transporter periplasmic adaptor subunit [K03585]
- OQ292_24455: efflux RND transporter periplasmic adaptor subunit [K03585]
- OQ292_26740: efflux RND transporter periplasmic adaptor subunit [K03585]
- OQ292_27565: efflux RND transporter periplasmic adaptor subunit [K03585]
- OQ292_30925: efflux RND transporter periplasmic adaptor subunit [K03585]
- OQ292_34650: efflux RND transporter periplasmic adaptor subunit [K03585]
- OQ292_11985: efflux RND transporter permease subunit [K18138]
- OQ292_01945: TolC family protein [K12340]
- OQ292_04230: TolC family protein [K12340]
- OQ292_18635: TolC family protein [K12340]
- OQ292_33290: TolC family protein [K12340]
- OQ292_39310: TolC family protein [K12340]
- OQ292_20555: TolC family protein [K12340]
- lpxA (OQ292_00975): acyl-ACP--UDP-N-acetylglucosamine O-acyltransferase [K00677; EC 2.3.1.129]

This pathway is Cationic antimicrobial peptide (CAMP) resistance - Chondrinema litorale.
KEGG pathway clit01503
Class: Human Diseases > Drug resistance: antimicrobial
